Type III secretion system in Nisaea acidiphila MEBiC11861

Genome GCF_024662015.1 (Alphaproteobacteria); 5 of 37 orthologous groups present.

- MltE, Lytic murein transglycosylase or regulatory protein (may contain LysM/invasin domain), includes type III secretion system proteins IagB/IpgF/YsaH (COG0741): NUH88_RS01760 (WP_257769593.1, 709 aa), NUH88_RS11125 (WP_257766480.1, 588 aa)
- SctL, Flagellar biosynthesis/Type III secretion system stator protein FliH/YscL/OrgB/HrpE, SctL family (COG1317): NUH88_RS02205 (WP_257769691.1, 307 aa)
- SctN, Flagellar biosynthesis/Type III secretion system ATPase FliI/YscN/InvC/EscN, SctN family (COG1157): NUH88_RS02255 (WP_257769703.1, 457 aa)
- SctQ, Flagellar biosynthesis/Type III secretion system protein FliN/YscQ/SpaO/HrcQ, SctQ family (COG1886): NUH88_RS02210 (WP_257769692.1, 124 aa)
- YlqH, Type III secretion system substrate exporter, FlhB-like (COG2257): NUH88_RS02005 (WP_257769646.1, 133 aa)
Not found in this genome: FlgN (COG3418), LcrH (COG6021), LcrQ (COG6030), SctA (COG6009), SctB (COG6010), SctD (COG6011), SctE (COG5613), SctF (COG6012), SctG (COG3126), SctI (COG6013), SctJ (COG4669), SctK (COG6014), SctO (COG6015), SctP (COG6016), SctR (COG4790), SctS (COG4794), SctT (COG4791), SctU (COG4792), SctV (COG4789), SctW (COG6017), SycN (COG6023), TyeA (COG6024), YopE (COG6025), YopH (COG5599), YopM (COG4886), YopP (COG6026), YopR (COG6028), YopT (COG6029), YscB (COG6020), YscE (COG6019), YscG (COG6018), YscX (COG6022)
